Aromatic Acid Breakdown in Corynebacterium stationis 622 DSM 20302
Subsystem of EMBL GEMs Corynebacterium stationis 622 DSM 20302, a genome-scale metabolic model of Corynebacterium stationis 622 DSM 20302. It holds 3 reactions and 2 genes.
The model file names no subsystems; reactions are grouped by the subsystem or pathway that their identifiers have in BiGG, VMH, KEGG or MetaCyc, so a group may be only a fragment of its pathway.

1. HPA permease
   H+ [periplasm] + 3 Hydroxyphenylacetic acid [periplasm] => H+ [cytosol] + 3 Hydroxyphenylacetic acid [cytosol]
   Genes: CSTAT_RS03350

2. HPA monooxygenase, EC 1.14.14.9
   H+ + NADH + O2 + 3 Hydroxyphenylacetic acid => H2O + NAD+ + 3-4-Dihydroxyphenylacetate  (cytosol)

3. Phenylacetic acid transport via outer membrane porin
   Phenylacetic acid [extracellular space] <=> Phenylacetic acid [periplasm]
   Genes: CSTAT_RS03400